Pathway: Streptomycin biosynthesis - Pelolinea submarina
KEGG pathway psub00521
Organism: Pelolinea submarina (Prokaryotes > Bacteria > Chloroflexota > Pelolinea)
Derived from the reference map by orthology, which does not show that the pathway is active here.
Class: Metabolism > Biosynthesis of other secondary metabolites

Streptomycin is an aminocyclitol-aminoglycoside antibiotic produced by Streptomyces griseus. Streptomycin consists of aminocyclitol (streptidine), 6-deoxyhexose (streptose), and N-methyl-L-glucosamine moieties, which are formed by independent biosynthetic pathways. All of the moieties are derived from D-glucose. The streptidine moiety is synthesized via myo-inositol, which is then oxidized at C-1 and transaminated to give scyllo-inosamine. After phosphorylation, the compound is transamidinated by arginine. The same procedure is repeated at the C-3 position. The streptose moiety is made from D-glucose via a dTDP-glucose pathway. The exact biosynthetic route for the N-methyl-L-glucosamine moiety is unknown, though the biosynthetic gene cluster have been proposed.

dTDP-L-Rha biosynthesis, Glc-1P => dTDP-L-Rha (module M00793, partly present):
(1) D-Glucose 1-phosphate => dTDP-glucose. dTTP + D-Glucose 1-phosphate <=> Diphosphate + dTDP-glucose (R02328, EC 2.7.7.24). Catalysed by glucose-1-phosphate thymidylyltransferase: Pelsub_P1500, Pelsub_P0248.
(2) dTDP-glucose => dTDP-4-oxo-6-deoxy-D-glucose. dTDP-glucose <=> dTDP-4-oxo-6-deoxy-D-glucose + H2O (R06513, EC 4.2.1.46). Catalysed by dTDP-glucose 4,6-dehydratase: Pelsub_P1731, Pelsub_P1501.
(3) dTDP-4-oxo-6-deoxy-D-glucose => dTDP-4-dehydro-beta-L-rhamnose. Reaction R06514. No gene is listed for this step.
(4) dTDP-4-dehydro-beta-L-rhamnose => dTDP-L-rhamnose. dTDP-L-rhamnose + NADP+ <=> dTDP-4-dehydro-beta-L-rhamnose + NADPH + H+ (R02777, EC 1.1.1.133). Catalysed by dTDP-4-dehydrorhamnose reductase: Pelsub_P2667, Pelsub_P0240.

Further reactions:
* 1D-myo-Inositol 3-phosphate => myo-Inositol. 1D-myo-Inositol 3-phosphate + H2O <=> myo-Inositol + Orthophosphate (R01187, EC 3.1.3.25). Catalysed by myo-inositol-1(or 4)-monophosphatase: Pelsub_P0296.
* myo-Inositol => 2,4,6/3,5-Pentahydroxycyclohexanone. myo-Inositol + NAD+ <=> 2,4,6/3,5-Pentahydroxycyclohexanone + NADH + H+ (R01183, EC 1.1.1.18). Catalysed by myo-inositol 2-dehydrogenase / D-chiro-inositol 1-dehydrogenase: Pelsub_P1203.
* D-Glucose => D-Glucose 6-phosphate. ATP + D-Glucose <=> ADP + D-Glucose 6-phosphate (R00299, EC 2.7.1.2). Catalysed by glucokinase: Pelsub_P1468, Pelsub_P0949, Pelsub_P0336.

Compounds on the reference map, across all species:
D-Glucose; D-Glucose 6-phosphate; D-Glucose 1-phosphate; myo-Inositol; Streptomycin; dTDP-4-dehydro-beta-L-rhamnose; 2,4,6/3,5-Pentahydroxycyclohexanone; dTDP-glucose; Streptidine 6-phosphate; Streptomycin 6-phosphate; 1-Amino-1-deoxy-scyllo-inositol; Dihydrostreptomycin 6-phosphate; 1-Amino-1-deoxy-scyllo-inositol 4-phosphate; 1-Guanidino-1-deoxy-scyllo-inositol 4-phosphate; 1D-1-Guanidino-3-amino-1,3-dideoxy-scyllo-inositol; dTDP-L-rhamnose; dTDP-L-dihydrostreptose; 1D-myo-Inositol 3-phosphate; 1-Guanidino-1-deoxy-scyllo-inositol; 1D-1-Guanidino-1-deoxy-3-dehydro-scyllo-inositol; O-(1->4)-alpha-L-Dihydrostreptosyl-streptidine 6-phosphate; NDP-N-methyl-L-glucosamine; N1-Amidinostreptamine 6-phosphate; dTDP-4-oxo-6-deoxy-D-glucose

Related pathways:
* Polyketide sugar unit biosynthesis
